Ubiquinone and other terpenoid-quinone biosynthesis - Sulfuricella denitrificans
KEGG pathway sdr00130
Organism: Sulfuricella denitrificans (Prokaryotes > Bacteria > Betaproteobacteria > Sulfuricella)
Genes are placed on KEGG's reference pathway by orthology. The organism may not use every step.
Class: Metabolism > Metabolism of cofactors and vitamins

Ubiquinone biosynthesis, O2-independent, prokaryotes, chorismate (+ polyprenyl-PP) => ubiquinol (module M00989, complete in this genome)
(1) Chorismate <=> 4-Hydroxybenzoate. 4-Hydroxybenzoate + Pyruvate <=> Chorismate (R01302, EC 4.1.3.40). Catalysed by chorismate lyase: SCD_n00507; chorismate lyase / 3-hydroxybenzoate synthase: SCD_n02752.
(2) 4-Hydroxybenzoate + all-trans-Polyprenyl diphosphate => 4-Hydroxy-3-polyprenylbenzoate. all-trans-Polyprenyl diphosphate + 4-Hydroxybenzoate <=> 4-Hydroxy-3-polyprenylbenzoate + Diphosphate (R05000, EC 2.5.1.39). Catalysed by 4-hydroxybenzoate polyprenyltransferase: ubiA (SCD_n00506).
(3) 4-Hydroxy-3-polyprenylbenzoate => 2-Polyprenylphenol. 2-Polyprenylphenol + CO2 <=> 4-Hydroxy-3-polyprenylbenzoate (R04985, EC 4.1.1.98). Catalysed by 4-hydroxy-3-polyprenylbenzoate decarboxylase: SCD_n00501; flavin prenyltransferase: SCD_n00549.
(4) 2-Polyprenylphenol => 2-Polyprenyl-6-hydroxyphenol. 2-Polyprenylphenol + Prephenate + Acceptor <=> 2-Polyprenyl-6-hydroxyphenol + Phenylpyruvate + CO2 + Reduced acceptor (R13439, EC 1.97.1.15). Catalysed by 2-(all-trans-polyprenyl)phenol 6-hydroxylase (prephenate) UbiU: yhbU (SCD_n00431); 2-(all-trans-polyprenyl)phenol 6-hydroxylase (prephenate) UbiV: SCD_n00430.
(5) 2-Polyprenyl-6-hydroxyphenol => 2-Polyprenyl-6-methoxyphenol. 2-Polyprenyl-6-hydroxyphenol + S-Adenosyl-L-methionine <=> 2-Polyprenyl-6-methoxyphenol + S-Adenosyl-L-homocysteine (R08769, EC 2.1.1.222). Catalysed by 2-polyprenyl-6-hydroxyphenyl methylase / 3-demethylubiquinone-9 3-methyltransferase: SCD_n01023.
(6) 2-Polyprenyl-6-methoxyphenol => 2-Methoxy-6-all-trans-polyprenyl-1,4-benzoquinol. 2-Polyprenyl-6-methoxyphenol + Prephenate + Acceptor <=> 2-Methoxy-6-all-trans-polyprenyl-1,4-benzoquinol + Phenylpyruvate + CO2 + Reduced acceptor (R13440, EC 1.97.1.15). Catalysed by 2-(all-trans-polyprenyl)phenol 6-hydroxylase (prephenate) UbiU: yhbU; 2-(all-trans-polyprenyl)phenol 6-hydroxylase (prephenate) UbiV: SCD_n00430.
(7) 2-Methoxy-6-all-trans-polyprenyl-1,4-benzoquinol => 5-Methoxy-2-methyl-3-(all-trans-polyprenyl)benzene-1,4-diol. S-Adenosyl-L-methionine + 2-Methoxy-6-all-trans-polyprenyl-1,4-benzoquinol <=> S-Adenosyl-L-homocysteine + 5-Methoxy-2-methyl-3-(all-trans-polyprenyl)benzene-1,4-diol (R09737, EC 2.1.1.201). Catalysed by demethylmenaquinone methyltransferase / 2-methoxy-6-polyprenyl-1,4-benzoquinol methylase: SCD_n00284, ubiE (SCD_n00359).
(8) 5-Methoxy-2-methyl-3-(all-trans-polyprenyl)benzene-1,4-diol => 3-Demethylubiquinol. 5-Methoxy-2-methyl-3-(all-trans-polyprenyl)benzene-1,4-diol + Prephenate + Acceptor <=> 3-Demethylubiquinol + Phenylpyruvate + CO2 + Reduced acceptor (R13441, EC 1.97.1.15). Catalysed by 2-(all-trans-polyprenyl)phenol 6-hydroxylase (prephenate) UbiU: yhbU; 2-(all-trans-polyprenyl)phenol 6-hydroxylase (prephenate) UbiV: SCD_n00430.
(9) 3-Demethylubiquinol => Ubiquinol. S-Adenosyl-L-methionine + 3-Demethylubiquinol <=> S-Adenosyl-L-homocysteine + Ubiquinol (R12657, EC 2.1.1.64). Catalysed by 2-polyprenyl-6-hydroxyphenyl methylase / 3-demethylubiquinone-9 3-methyltransferase: SCD_n01023.

Ubiquinone biosynthesis, prokaryotes, chorismate (+ polyprenyl-PP) => ubiquinol (module M00117, partly present)
(1) Chorismate <=> 4-Hydroxybenzoate. Reaction R01302 (SCD_n00507, SCD_n02752), as in step 1 of module M00989.
(2) 4-Hydroxybenzoate + all-trans-Polyprenyl diphosphate => 4-Hydroxy-3-polyprenylbenzoate. Reaction R05000 (ubiA), as in step 2 of module M00989.
(3) 4-Hydroxy-3-polyprenylbenzoate => 2-Polyprenylphenol. Reaction R04985 (SCD_n00501, SCD_n00549), as in step 3 of module M00989.
(4) 2-Polyprenylphenol => 2-Polyprenyl-6-hydroxyphenol. 2-Polyprenylphenol + NADPH + H+ + Oxygen <=> 2-Polyprenyl-6-hydroxyphenol + NADP+ + H2O (R08768, EC 1.14.13.240). Catalysed by 2-polyprenylphenol 6-hydroxylase: SCD_n02555.
(5) 2-Polyprenyl-6-hydroxyphenol => 2-Polyprenyl-6-methoxyphenol. Reaction R08769 (SCD_n01023), as in step 5 of module M00989.
(6) 2-Polyprenyl-6-methoxyphenol => 2-Methoxy-6-all-trans-polyprenyl-1,4-benzoquinol. Reaction R12658. No gene is listed for this step.
(7) 2-Methoxy-6-all-trans-polyprenyl-1,4-benzoquinol => 5-Methoxy-2-methyl-3-(all-trans-polyprenyl)benzene-1,4-diol. Reaction R09737 (SCD_n00284, ubiE), as in step 7 of module M00989.
(8) 5-Methoxy-2-methyl-3-(all-trans-polyprenyl)benzene-1,4-diol => 3-Demethylubiquinol. 5-Methoxy-2-methyl-3-(all-trans-polyprenyl)benzene-1,4-diol + Reduced acceptor + Oxygen <=> 3-Demethylubiquinol + Acceptor + H2O (R12067, EC 1.14.99.60). Catalysed by 3-demethoxyubiquinol 3-hydroxylase: SCD_n02524.
(9) 3-Demethylubiquinol => Ubiquinol. Reaction R12657 (SCD_n01023), as in step 9 of module M00989.

Menaquinone biosynthesis, chorismate (+ polyprenyl-PP) => menaquinol (module M00116, partly present)
(1) Chorismate <=> Isochorismate (R01717, EC 5.4.4.2). Catalysed by menaquinone-specific isochorismate synthase: SCD_n00361.
(2) Isochorismate => 2-Succinyl-5-enolpyruvyl-6-hydroxy-3-cyclohexene-1-carboxylate. Isochorismate + 2-Oxoglutarate <=> 2-Succinyl-5-enolpyruvyl-6-hydroxy-3-cyclohexene-1-carboxylate + CO2 (R08165, EC 2.2.1.9). Catalysed by 2-succinyl-5-enolpyruvyl-6-hydroxy-3-cyclohexene-1-carboxylate synthase: SCD_n00362.
(3) 2-Succinyl-5-enolpyruvyl-6-hydroxy-3-cyclohexene-1-carboxylate => (1R,6R)-6-Hydroxy-2-succinylcyclohexa-2,4-diene-1-carboxylate. Reaction R08166. No gene is listed for this step.
(4) (1R,6R)-6-Hydroxy-2-succinylcyclohexa-2,4-diene-1-carboxylate => 2-Succinylbenzoate. 2-Succinylbenzoate + H2O <=> (1R,6R)-6-Hydroxy-2-succinylcyclohexa-2,4-diene-1-carboxylate (R04031, EC 4.2.1.113). Catalysed by o-succinylbenzoate synthase: SCD_n00348.
(5) 2-Succinylbenzoate => 2-Succinylbenzoyl-CoA. ATP + 2-Succinylbenzoate + CoA <=> AMP + Diphosphate + 2-Succinylbenzoyl-CoA (R04030, EC 6.2.1.26). Catalysed by o-succinylbenzoate---CoA ligase: SCD_n00360.
(6) 2-Succinylbenzoyl-CoA <=> 1,4-Dihydroxy-2-naphthoyl-CoA. 2-Succinylbenzoyl-CoA <=> 1,4-Dihydroxy-2-naphthoyl-CoA + H2O (R07263, EC 4.1.3.36). Catalysed by naphthoate synthase: menB (SCD_n00345).
(7) 1,4-Dihydroxy-2-naphthoyl-CoA => 1,4-Dihydroxy-2-naphthoate. Reaction R07262. No gene is listed for this step.
(8) 1,4-Dihydroxy-2-naphthoate + all-trans-Polyprenyl diphosphate => Demethylmenaquinol. all-trans-Polyprenyl diphosphate + 1,4-Dihydroxy-2-naphthoate <=> Demethylmenaquinol + Diphosphate + CO2 (R10757, EC 2.5.1.74). Catalysed by 1,4-dihydroxy-2-naphthoate polyprenyltransferase: SCD_n00346.
(9) Demethylmenaquinol => Menaquinol. Demethylmenaquinol + S-Adenosyl-L-methionine <=> Menaquinol + S-Adenosyl-L-homocysteine (R09736, EC 2.1.1.163). Catalysed by demethylmenaquinone methyltransferase / 2-methoxy-6-polyprenyl-1,4-benzoquinol methylase: SCD_n00284, ubiE.

Further reactions
  Links 2-Polyprenyl-3-methyl-6-methoxy-1,4-benzoquinone and 2-Polyprenyl-3-methyl-5-hydroxy-6-methoxy-1,4-benzoquinone. 2-Polyprenyl-3-methyl-6-methoxy-1,4-benzoquinone + Reduced acceptor + Oxygen <=> 2-Polyprenyl-3-methyl-5-hydroxy-6-methoxy-1,4-benzoquinone + Acceptor + H2O (R08775, EC 1.14.13.-). Catalysed by 3-demethoxyubiquinol 3-hydroxylase: SCD_n02524.
  2-Polyprenyl-6-methoxy-1,4-benzoquinone + S-Adenosyl-L-methionine <=> 2-Polyprenyl-3-methyl-6-methoxy-1,4-benzoquinone + S-Adenosyl-L-homocysteine (R08774). Catalysed by demethylmenaquinone methyltransferase / 2-methoxy-6-polyprenyl-1,4-benzoquinol methylase: SCD_n00284, ubiE.

Modules complete in this genome
  Ubiquinone biosynthesis, O2-independent, prokaryotes, chorismate (+ polyprenyl-PP) => ubiquinol (M00989)
